A KEGG organism pathway
Organism: Eleginops maclovinus (Patagonian blennie) (Eukaryotes > Animals > Fishes > other Teleostei)
Derived from the reference map by orthology, which does not show that the pathway is active here.

Reaction sequence 1
1) UDP-glucose <=> UDP-glucuronate. UDP-glucose + H2O + 2 NAD+ <=> UDP-glucuronate + 2 NADH + 2 H+ (R00286, EC 1.1.1.22). Catalysed by UDPglucose 6-dehydrogenase: ugdh (134864729).
2) UDP-glucuronate <=> beta-D-Glucuronoside. UDP-glucuronate + ROH <=> UDP + beta-D-Glucuronoside (R01383, EC 2.4.1.17). Catalysed by glucuronosyltransferase: 134863024, 134863025, 134863729, 134863730, 134865671, 134866993, 134870585, 134871541, 134871578, 134873306, 134873406, 134874226, 134874227, 134874237, ugt5g1 (134875772), 134875861.
3) beta-D-Glucuronoside => D-Glucuronate. H2O + beta-D-Glucuronoside <=> D-Glucuronate + Alcohol (R01478, EC 3.2.1.31). Catalysed by beta-glucuronidase: gusb (134872502); klotho: kl (134872627).
4) D-Glucuronate <=> L-Gulonate. L-Gulonate + NADP+ <=> D-Glucuronate + NADPH + H+ (R01481, EC 1.1.1.2). Catalysed by alcohol dehydrogenase (NADP+): akr1a1b (134869344), akr1a1a (134873483).
5) L-Gulonate <=> 3-Dehydro-L-gulonate. L-Gulonate + NAD+ <=> 3-Dehydro-L-gulonate + NADH + H+ (R02640, EC 1.1.1.45). Catalysed by L-gulonate 3-dehydrogenase: cryl1 (134867290).
6) 3-Dehydro-L-gulonate <=> L-Xylulose. 3-Dehydro-L-gulonate <=> L-Xylulose + CO2 (R01905, EC 4.1.1.34). Catalysed by dehydro-L-gulonate decarboxylase: bkgd (134871678).
7) L-Xylulose <=> Xylitol. Xylitol + NADP+ <=> L-Xylulose + NADPH + H+ (R01904, EC 1.1.1.10). Catalysed by L-xylulose reductase: dcxr (134870926).
8) Xylitol <=> D-Xylulose. Xylitol + NAD+ <=> D-Xylulose + NADH + H+ (R01896, EC 1.1.1.14). Catalysed by L-iditol 2-dehydrogenase: sord (134862615).
9) D-Xylulose <=> D-Xylulose 5-phosphate. ATP + D-Xylulose <=> ADP + D-Xylulose 5-phosphate (R01639, EC 2.7.1.17). Catalysed by xylulokinase: xylb (134858183).

Further reactions
* D-Glucose 1-phosphate => UDP-glucose. UTP + D-Glucose 1-phosphate <=> Diphosphate + UDP-glucose (R00289, EC 2.7.7.9). Catalysed by UTP--glucose-1-phosphate uridylyltransferase: ugp2b (134858752), 134865139.
* D-Glucuronate <=> D-Glucuronate 1-phosphate. ATP + D-Glucuronate <=> ADP + D-Glucuronate 1-phosphate (R01476, EC 2.7.1.43). Catalysed by glucuronokinase: gkup (134879749).
* Xylitol <=> D-Xylose. Xylitol + NADP+ <=> D-Xylose + NADPH + H+ (R01431, EC 1.1.1.21). Catalysed by aldehyde reductase: 134879375.
* D-Xylose => D-Xylonolactone. D-Xylose + NADP+ <=> D-Xylonolactone + NADPH + H+ (R01430, EC 1.1.1.179). Catalysed by dihydrodiol dehydrogenase / D-xylose 1-dehydrogenase (NADP): 134863260, dhdh.2 (134863261), 134863439.
* D-Xylose <=> D-Xylulose (R01432, EC 5.3.1.5). Catalysed by xylose isomerase: 134861430.
* D-Ribulose 5-phosphate <=> D-Xylulose 5-phosphate (R01529, EC 5.1.3.1). Catalysed by ribulose-phosphate 3-epimerase: rpe (134866866).
* D-Ribulose <=> D-Ribulose 5-phosphate. ATP + D-Ribulose <=> ADP + D-Ribulose 5-phosphate (R01526, EC 2.7.1.47). Catalysed by D-ribulokinase: fggy (134866261).
* L-Arabitol <=> L-Arabinose. L-Arabitol + NAD+ <=> L-Arabinose + NADH + H+ (R01758, EC 1.1.1.21). Catalysed by aldehyde reductase: 134879375.
* L-Arabitol <=> L-Arabinose. L-Arabitol + NADP+ <=> L-Arabinose + NADPH + H+ (R01759, EC 1.1.1.21). Catalysed by aldehyde reductase: 134879375.
* D-Ribitol 5-phosphate <=> CDP-ribitol. CTP + D-Ribitol 5-phosphate <=> Diphosphate + CDP-ribitol (R02921, EC 2.7.7.40). Catalysed by D-ribitol-5-phosphate cytidylyltransferase: crppa (134861378).

Name of this pathway: Pentose and glucuronate interconversions - Eleginops maclovinus (Patagonian blennie)
KEGG pathway emac00040
Class: Metabolism > Carbohydrate metabolism

Modules complete in this genome
* Glucuronate pathway (uronate pathway) (M00014)
